Pathway: Vitamin B6 metabolism - Robbsia andropogonis
KEGG pathway rand00750
Organism: Robbsia andropogonis (Prokaryotes > Bacteria > Betaproteobacteria > Robbsia)
Projected from a reference pathway through KEGG orthologs, so not all of it need apply to this organism.
Only part of this genome's gene assignments is listed here.
Class: Metabolism > Metabolism of cofactors and vitamins

Pyridoxal phosphate biosynthesis, erythrose-4P => pyridoxal-P (module M00124, partly present)
(1) D-Erythrose 4-phosphate <=> 4-Phospho-D-erythronate. Reaction R01825.
(2) 4-Phospho-D-erythronate <=> 2-Oxo-3-hydroxy-4-phosphobutanoate. Reaction R04210.
(3) 2-Oxo-3-hydroxy-4-phosphobutanoate <=> O-Phospho-4-hydroxy-L-threonine. O-Phospho-4-hydroxy-L-threonine + 2-Oxoglutarate <=> 2-Oxo-3-hydroxy-4-phosphobutanoate + L-Glutamate (R05085, EC 2.6.1.52). Catalysed by phosphoserine aminotransferase: serC (ACQUFY_13180).
(4) O-Phospho-4-hydroxy-L-threonine => 2-Amino-3-oxo-4-phosphonooxybutyrate. O-Phospho-4-hydroxy-L-threonine + NAD+ <=> 2-Amino-3-oxo-4-phosphonooxybutyrate + NADH + H+ (R05681, EC 1.1.1.262). Catalysed by 4-hydroxythreonine-4-phosphate dehydrogenase: pdxA (ACQUFY_14870).
(5) 2-Amino-3-oxo-4-phosphonooxybutyrate => 3-Amino-2-oxopropyl phosphate. 2-Amino-3-oxo-4-phosphonooxybutyrate <=> 3-Amino-2-oxopropyl phosphate + CO2 (R07406, EC 1.1.1.262). Catalysed by 4-hydroxythreonine-4-phosphate dehydrogenase: pdxA.
(6) 3-Amino-2-oxopropyl phosphate => Pyridoxine phosphate. 3-Amino-2-oxopropyl phosphate + 1-Deoxy-D-xylulose 5-phosphate <=> Pyridoxine phosphate + Orthophosphate + 2 H2O (R05838, EC 2.6.99.2). Catalysed by pyridoxine 5-phosphate synthase: pdxJ (ACQUFY_12425).
(7) Pyridoxine phosphate => Pyridoxal phosphate. Reaction R00278.

Further reactions
O-Phospho-4-hydroxy-L-threonine => 4-Hydroxy-L-threonine. O-Phospho-4-hydroxy-L-threonine + H2O <=> 4-Hydroxy-L-threonine + Orthophosphate (R05086, EC 4.2.3.1). Catalysed by threonine synthase: thrC (ACQUFY_07700).
Pyridoxal => Pyridoxal phosphate. ATP + Pyridoxal <=> ADP + Pyridoxal phosphate (R00174, EC 2.7.1.35). Catalysed by pyridoxine kinase: pdxY (ACQUFY_10445).
Pyridoxine => Pyridoxine phosphate. ATP + Pyridoxine <=> ADP + Pyridoxine phosphate (R01909, EC 2.7.1.35). Catalysed by pyridoxine kinase: pdxY.
Pyridoxamine => Pyridoxamine phosphate. ATP + Pyridoxamine <=> ADP + Pyridoxamine phosphate (R02493, EC 2.7.1.35). Catalysed by pyridoxine kinase: pdxY.
